# Thiamine metabolism - Glycocaulis alkaliphilus
KEGG pathway gak00730
Organism: Glycocaulis alkaliphilus (Prokaryotes > Bacteria > Alphaproteobacteria > Glycocaulis)
Derived from the reference map by orthology, which does not show that the pathway is active here.
Only part of this genome's gene assignments is listed here.
Class: Metabolism > Metabolism of cofactors and vitamins

## Thiamine biosynthesis, prokaryotes, AIR (+ DXP/glycine) => TMP/TPP (module M00895, partly present)
(1) Sulfur-carrier protein => Adenylyl-[sulfur-carrier protein]. Reaction R07459.
(2) Adenylyl-[sulfur-carrier protein] => Thiocarboxy-[sulfur-carrier protein]. Reaction R07461.
(3) New starting compound: Glycine => Iminoglycine. Glycine + Oxygen <=> Iminoglycine + Hydrogen peroxide (R07463, EC 1.4.3.19). Catalysed by glycine oxidase: X907_1216.
(4) 1-Deoxy-D-xylulose 5-phosphate + Iminoglycine + Thiocarboxy-[sulfur-carrier protein] => 2-[(2R,5Z)-2-Carboxy-4-methylthiazol-5(2H)-ylidene]ethyl phosphate. 1-Deoxy-D-xylulose 5-phosphate + Iminoglycine + Thiocarboxy-[sulfur-carrier protein] <=> 2-[(2R,5Z)-2-Carboxy-4-methylthiazol-5(2H)-ylidene]ethyl phosphate + Sulfur-carrier protein + 2 H2O (R10247, EC 2.8.1.10). Catalysed by thiazole synthase: X907_1942.
(5) 2-[(2R,5Z)-2-Carboxy-4-methylthiazol-5(2H)-ylidene]ethyl phosphate => 2-(2-Carboxy-4-methylthiazol-5-yl)ethyl phosphate. Reaction R09977.
(6) New starting compound: Aminoimidazole ribotide => 4-Amino-2-methyl-5-(phosphooxymethyl)pyrimidine. Aminoimidazole ribotide + S-Adenosyl-L-methionine <=> 4-Amino-2-methyl-5-(phosphooxymethyl)pyrimidine + 5'-Deoxyadenosine + L-Methionine + Formate + CO (R03472, EC 4.1.99.17). Catalysed by phosphomethylpyrimidine synthase: X907_2674.
(7) 4-Amino-2-methyl-5-(phosphooxymethyl)pyrimidine => 4-Amino-5-hydroxymethyl-2-methylpyrimidine diphosphate. ATP + 4-Amino-2-methyl-5-(phosphooxymethyl)pyrimidine <=> ADP + 4-Amino-5-hydroxymethyl-2-methylpyrimidine diphosphate (R04509, EC 2.7.4.7). Catalysed by hydroxymethylpyrimidine/phosphomethylpyrimidine kinase: X907_2669.
(8) 4-Amino-5-hydroxymethyl-2-methylpyrimidine diphosphate + 2-(2-Carboxy-4-methylthiazol-5-yl)ethyl phosphate => Thiamin monophosphate. 4-Amino-5-hydroxymethyl-2-methylpyrimidine diphosphate + 2-(2-Carboxy-4-methylthiazol-5-yl)ethyl phosphate <=> Thiamin monophosphate + Diphosphate + CO2 (R10712, EC 2.5.1.3). Catalysed by thiamine-phosphate pyrophosphorylase: X907_2652, X907_2676.
(9) Thiamin monophosphate => Thiamin diphosphate. ATP + Thiamin monophosphate <=> ADP + Thiamin diphosphate (R00617, EC 2.7.4.16). Catalysed by thiamine-monophosphate kinase: X907_1661.

## Thiamine salvage pathway, HMP/HET => TMP (module M00899, partly present)
(1) 5-(2-Hydroxyethyl)-4-methylthiazole => 4-Methyl-5-(2-phosphooxyethyl)thiazole. Reaction R04448.
(2) New starting compound: 4-Amino-5-hydroxymethyl-2-methylpyrimidine => 4-Amino-2-methyl-5-(phosphooxymethyl)pyrimidine. ATP + 4-Amino-5-hydroxymethyl-2-methylpyrimidine <=> ADP + 4-Amino-2-methyl-5-(phosphooxymethyl)pyrimidine (R03471, EC 2.7.1.49). Catalysed by hydroxymethylpyrimidine/phosphomethylpyrimidine kinase: X907_2669.
(3) 4-Amino-2-methyl-5-(phosphooxymethyl)pyrimidine => 4-Amino-5-hydroxymethyl-2-methylpyrimidine diphosphate. Reaction R04509 (X907_2669), as in step 7 of module M00895.
(4) 4-Amino-5-hydroxymethyl-2-methylpyrimidine diphosphate + 4-Methyl-5-(2-phosphooxyethyl)thiazole => Thiamin monophosphate. 4-Amino-5-hydroxymethyl-2-methylpyrimidine diphosphate + 4-Methyl-5-(2-phosphooxyethyl)thiazole <=> Diphosphate + Thiamin monophosphate (R03223, EC 2.5.1.3). Catalysed by thiamine-phosphate pyrophosphorylase: X907_2652, X907_2676.

## Further reactions
- Thiamin monophosphate => Thiamine. Thiamin monophosphate + H2O <=> Thiamine + Orthophosphate (R02135, EC 3.1.3.1). Catalysed by alkaline phosphatase: X907_0641.
- Thiamin diphosphate => Thiamin triphosphate. Thiamin diphosphate + ADP <=> Thiamin triphosphate + AMP (R11319, EC 2.7.4.3). Catalysed by adenylate kinase: X907_0884.
- D-Glyceraldehyde 3-phosphate + Pyruvate => 1-Deoxy-D-xylulose 5-phosphate. Pyruvate + D-Glyceraldehyde 3-phosphate <=> 1-Deoxy-D-xylulose 5-phosphate + CO2 (R05636, EC 2.2.1.7). Catalysed by 1-deoxy-D-xylulose-5-phosphate synthase: X907_1421.
- [Enzyme]-cysteine + L-Cysteine => [Enzyme]-S-sulfanylcysteine. [Enzyme]-cysteine + L-Cysteine <=> [Enzyme]-S-sulfanylcysteine + L-Alanine (R07460, EC 2.8.1.7). Catalysed by cysteine desulfurase: X907_1732.
